Carnitine metabolism in Rubricella aquisinus

Class: Amine and polyamine metabolism. Proteins placed by automatic annotation (unreviewed entries).

Member: carnitine 3-dehydrogenase (EC 1.1.1.108). Genes: FHS89_001411 (A0A840WK14)
  carnitine + NAD(+) = 3-dehydrocarnitine + NADH + H(+) [RHEA:19265]
